# Amino acid metabolism > pyruvate group amino acid biosynthesis > alanine > alanine aminotransferase

Organism: Cucumis sativus
Source: MapMan bin assignment (MapMan store resource 536)

Genes assigned to this bin (2):
- csav3_3g031010
- csav3_7g033940

Identifier: 4.3.1.1
Parent bin: Amino acid metabolism > pyruvate group amino acid biosynthesis > alanine
